# Limonene and pinene degradation - Rhodococcus jostii
KEGG pathway rha00903
Organism: Rhodococcus jostii (Prokaryotes > Bacteria > Actinomycetota > Rhodococcus)
The steps and any description are KEGG's general ones. This genome's genes are matched to them by orthology.
Class: Metabolism > Metabolism of terpenoids and polyketides

Reactions
* (3S,6R)-6-Isopropenyl-3-methyl-2-oxo-oxepanone => (5R)-6-Hydroxy-5-isopropenyl-2-methylhexanoate. (3S,6R)-6-Isopropenyl-3-methyl-2-oxo-oxepanone + H2O <=> (5R)-6-Hydroxy-5-isopropenyl-2-methylhexanoate (R06391, EC 3.1.1.83). Catalysed by epsilon-lactone hydrolase: RHA1_ro06680.
* (4R,7R)-4-Isopropenyl-7-methyl-2-oxo-oxepanone => (3R)-6-Hydroxy-3-isopropenyl-heptanoate. (4R,7R)-4-Isopropenyl-7-methyl-2-oxo-oxepanone + H2O <=> (3R)-6-Hydroxy-3-isopropenyl-heptanoate (R06390, EC 3.1.1.83). Catalysed by epsilon-lactone hydrolase: RHA1_ro06680.
* Perillyl aldehyde => Perillic acid. Perillyl aldehyde + H2O + NAD+ <=> Perillic acid + NADH + H+ (R06366, EC 1.2.1.3). Catalysed by aldehyde dehydrogenase (NAD+): RHA1_ro10302, RHA1_ro05244, RHA1_ro04663, RHA1_ro03066, RHA1_ro07077, aldH1 (RHA1_ro08090), RHA1_ro06678, RHA1_ro00340, RHA1_ro00395, RHA1_ro00646, RHA1_ro03358, RHA1_ro05182, RHA1_ro01771.
* (+)-trans-Carveol => (+)-(S)-Carvone. (+)-trans-Carveol + NAD+ <=> (+)-(S)-Carvone + NADH + H+ (R06117, EC 1.1.1.275). Catalysed by (+)-trans-carveol dehydrogenase: limC2 (RHA1_ro08632).
* (3S,6S)-6-Isopropenyl-3-methyl-2-oxo-oxepanone => (5S)-6-Hydroxy-5-isopropenyl-2-methylhexanoate. (3S,6S)-6-Isopropenyl-3-methyl-2-oxo-oxepanone + H2O <=> (5S)-6-Hydroxy-5-isopropenyl-2-methylhexanoate (R06393, EC 3.1.1.83). Catalysed by epsilon-lactone hydrolase: RHA1_ro06680.
* (4S,7R)-4-Isopropenyl-7-methyl-2-oxo-oxepanone => (3S)-6-Hydroxy-3-isopropenyl-heptanoate. (4S,7R)-4-Isopropenyl-7-methyl-2-oxo-oxepanone + H2O <=> (3S)-6-Hydroxy-3-isopropenyl-heptanoate (R06392, EC 3.1.1.83). Catalysed by epsilon-lactone hydrolase: RHA1_ro06680.
* (R)-Limonene => Limonene-1,2-epoxide. (R)-Limonene + NADH + Oxygen + H+ <=> Limonene-1,2-epoxide + NAD+ + H2O (R06398, EC 1.14.13.107). Catalysed by limonene 1,2-monooxygenase: RHA1_ro09085, limB (RHA1_ro11046).
* Limonene-1,2-epoxide => Limonene-1,2-diol. Limonene-1,2-epoxide + H2O <=> Limonene-1,2-diol (R05784, EC 3.3.2.8). Catalysed by limonene-1,2-epoxide hydrolase: RHA1_ro01516, RHA1_ro05861.
* (S)-Limonene => (4S)-Limonene-1,2-epoxide. (S)-Limonene + NADH + H+ + Oxygen <=> (4S)-Limonene-1,2-epoxide + NAD+ + H2O (R09385, EC 1.14.13.107). Catalysed by limonene 1,2-monooxygenase: RHA1_ro09085, limB.
* (4S)-Limonene-1,2-epoxide => (1R,2R,4S)-Limonene-1,2-diol. (4S)-Limonene-1,2-epoxide + H2O <=> (1R,2R,4S)-Limonene-1,2-diol (R09387, EC 3.3.2.8). Catalysed by limonene-1,2-epoxide hydrolase: RHA1_ro01516, RHA1_ro05861.
* (S)-Limonene => (4S)-Limonene-1,2-epoxide. (S)-Limonene + NADPH + Oxygen + H+ <=> (4S)-Limonene-1,2-epoxide + NADP+ + H2O (R09389, EC 1.14.13.107). Catalysed by limonene 1,2-monooxygenase: RHA1_ro09085, limB.
* (R)-Limonene => Limonene-1,2-epoxide. (R)-Limonene + NADPH + Oxygen + H+ <=> Limonene-1,2-epoxide + NADP+ + H2O (R09393, EC 1.14.13.107). Catalysed by limonene 1,2-monooxygenase: RHA1_ro09085, limB.
